Coenzyme A biosynthesis in Paraburkholderia lacunae

Class: Cofactor biosynthesis. Proteins placed by automatic annotation (unreviewed entries).

Sub-pathway: CoA from (R)-pantothenate
Step 1 of 5: pantothenate kinase (EC 2.7.1.33). Genes: coaX (DLM46_04025, A0A370NEW3)
  (R)-pantothenate + ATP = (R)-4'-phosphopantothenate + ADP + H(+) [RHEA:16373]
Step 3 of 5: phosphopantothenoylcysteine decarboxylase (EC 4.1.1.36); phosphopantothenate--cysteine ligase (CTP) (EC 6.3.2.5). Genes: coaBC (DLM46_00910, A0A370NFS9)
  N-[(R)-4-phosphopantothenoyl]-L-cysteine + H(+) = (R)-4'-phosphopantetheine + CO2 [RHEA:16793]
  (R)-4'-phosphopantothenate + L-cysteine + CTP = N-[(R)-4-phosphopantothenoyl]-L-cysteine + CMP + diphosphate + H(+) [RHEA:19397]
Step 4 of 5: pantetheine-phosphate adenylyltransferase (EC 2.7.7.3). Genes: coaD (DLM46_04460, A0A370NF50)
  (R)-4'-phosphopantetheine + ATP + H(+) = 3'-dephospho-CoA + diphosphate [RHEA:19801]
Step 5 of 5: dephospho-CoA kinase (EC 2.7.1.24). Genes: coaE (DLM46_02665, A0A370NGS5)
  3'-dephospho-CoA + ATP = ADP + CoA + H(+) [RHEA:18245]
